Path2Models BMID000000141151: Novobiocin biosynthesis
Organism: Hodgkinia cicadicola (strain Dsem)
1 reaction and 1 gene.
The model assigns no subsystems; reactions are grouped by the KEGG pathway of their KEGG reaction, so a group may be only a fragment of its pathway. Arrows are two-way because the pipeline did not curate directions.

- 2-oxoglutarate + L-tyrosine zwitterion <=> 3-(4-hydroxyphenyl)pyruvate + L-glutamate in the intracellular. L-tyrosine:2-oxoglutarate aminotransferase (EC 2.6.1.1, 2.6.1.5, 2.6.1.57, 2.6.1.9), encoded by HCDSEM_158.